# Biosynthesis of siderophore group nonribosomal peptides - Clavibacter sepedonicus
KEGG pathway cms01053
Organism: Clavibacter sepedonicus (Prokaryotes > Bacteria > Actinomycetota > Clavibacter)
Derived from the reference map by orthology, which does not show that the pathway is active here.
Class: Metabolism > Metabolism of terpenoids and polyketides

## Reactions
* Chorismate <=> Isochorismate (R01717, EC 5.4.4.2). Catalysed by menaquinone-specific isochorismate synthase: menF (CMS3013).
